Cobalamine/B12 biosynthesis in Kerstersia gyiorum SWMUKG01

Genome GCF_004551665.1 (Betaproteobacteria); 2 of 24 orthologous groups present.

- CysG, Uroporphyrinogen-III C-methyltransferase (COG0007; EC 2.1.1.107): EHF36_RS14450 (WP_134838821.1, 479 aa)
- CobN, Cobalamin biosynthesis protein CobN, Mg-chelatase (COG1429; EC 6.6.1.2): EHF36_RS12830 (WP_167731903.1, 1385 aa)
Not found in this genome: CobF (COG2243), CobJ (COG1010), CobM (COG2875), CobK (COG2099), CobL (COG2241), CobL (COG2242), CobH (COG2082), CobB (COG1797), CobT2 (COG4547), BtuR (COG2109), PduO (COG2096), CobQ (COG1492), CbiB (COG1270), CobY (COG2266), CobU (COG2087), CobS (COG0368), CbiK (COG4822), SirB (COG2138), CbiG (COG2073), CbiD (COG1903), CobT (COG2038), CbiZ (COG1865)
